Multi-process regulation > phosphatidylinositol and inositol phosphate system > biosynthesis > phosphatidylinositol kinase activities > phosphatidylinositol 3-kinase (VPS34)
Cardamine hirsuta, MapMan bin assignment (PLAZA 5.0)

Identifier: 27.5.1.4.1
Parent bin: Multi-process regulation > phosphatidylinositol and inositol phosphate system > biosynthesis > phosphatidylinositol kinase activities

Genes assigned to this bin (1):
- CARHR052540
